# Protein translocation > nucleus > nucleocytoplasmic transport > nuclear pore complex (NPC) > outer ring > scaffold nucleoporin (NUP160)

Organism: Utricularia gibba
Source: MapMan bin assignment (PLAZA 5.0)

Genes assigned to this bin (1):
- unitig_22.g5791

Identifier: 23.5.1.1.1.1
Parent bin: Protein translocation > nucleus > nucleocytoplasmic transport > nuclear pore complex (NPC) > outer ring
